UDP-N-acetyl-alpha-D-glucosamine biosynthesis in Centipeda infelix ATCC 43532

Class: Nucleotide-sugar biosynthesis. Proteins placed by automatic annotation (unreviewed entries).

Sub-pathway: UDP-N-acetyl-alpha-D-glucosamine from N-acetyl-alpha-D-glucosamine 1-phosphate
Step 1 of 1: UDP-N-acetylglucosamine diphosphorylase (EC 2.7.7.23); glucosamine-1-phosphate N-acetyltransferase (EC 2.3.1.157). Genes: glmU (HMPREF9334_00032, G5GLA2)
  N-acetyl-alpha-D-glucosamine 1-phosphate + UTP + H(+) = UDP-N-acetyl-alpha-D-glucosamine + diphosphate [RHEA:13509]
  alpha-D-glucosamine 1-phosphate + acetyl-CoA = N-acetyl-alpha-D-glucosamine 1-phosphate + CoA + H(+) [RHEA:13725]
